Protoporphyrin-IX biosynthesis in Thraustotheca clavata

Class: Porphyrin-containing compound metabolism. Proteins placed by automatic annotation (unreviewed entries).

Sub-pathway: 5-aminolevulinate from glycine
Step 1 of 1: 5-aminolevulinate synthase (EC 2.3.1.37). Genes: THRCLA_04538 (A0A1V9ZYT0)
  succinyl-CoA + glycine + H(+) = 5-aminolevulinate + CO2 + CoA [RHEA:12921]

Sub-pathway: coproporphyrinogen-III from 5-aminolevulinate
Step 1 of 4: porphobilinogen synthase (EC 4.2.1.24). Genes: THRCLA_23379 (A0A1V9Y6R9), THRCLA_11746 (A0A1V9Y6T1)
  2 5-aminolevulinate = porphobilinogen + 2 H2O + H(+) [RHEA:24064]
Step 3 of 4: uroporphyrinogen-III synthase (EC 4.2.1.75). Genes: THRCLA_20532 (A0A1W0A652)
  hydroxymethylbilane = uroporphyrinogen III + H2O [RHEA:18965]
Step 4 of 4: uroporphyrinogen decarboxylase (EC 4.1.1.37). Genes: THRCLA_10802 (A0A1V9YGA3)
  uroporphyrinogen III + 4 H(+) = coproporphyrinogen III + 4 CO2 [RHEA:19865]
  uroporphyrinogen I + 4 H(+) = coproporphyrinogen I + 4 CO2 [RHEA:31239]

Sub-pathway: protoporphyrin-IX from protoporphyrinogen-IX
Step 1 of 1: protoporphyrinogen oxidase (EC 1.3.3.4). Genes: THRCLA_03637 (A0A1W0A1M5)
  protoporphyrinogen IX + 3 O2 = protoporphyrin IX + 3 H2O2 [RHEA:25576]

Not placed at a step:
Other members. Genes: THRCLA_07642 (A0A1V9ZCN4)
